# Phenylalanine, tyrosine and tryptophan biosynthesis - Bradysia coprophila
KEGG pathway bcoo00400
Organism: Bradysia coprophila (Eukaryotes > Animals > Insects > Diptera)
The steps and any description are KEGG's general ones. This genome's genes are matched to them by orthology.
Class: Metabolism > Amino acid metabolism

Reactions:
  Phenylpyruvate <=> L-Phenylalanine. L-Phenylalanine + 2-Oxoglutarate <=> Phenylpyruvate + L-Glutamate (R00694, EC 2.6.1.1, 2.6.1.5). Catalysed by tyrosine aminotransferase: 119069568, 119070594; aspartate aminotransferase, cytoplasmic: Got1 (119067787); aspartate aminotransferase, mitochondrial: Got2 (119083201); bifunctional aspartate aminotransferase and glutamate/aspartate-prephenate aminotransferase: 119079593.
  3-(4-Hydroxyphenyl)pyruvate <=> L-Tyrosine. L-Tyrosine + 2-Oxoglutarate <=> 3-(4-Hydroxyphenyl)pyruvate + L-Glutamate (R00734, EC 2.6.1.1, 2.6.1.5). Catalysed by tyrosine aminotransferase: 119069568, 119070594; aspartate aminotransferase, cytoplasmic: Got1; aspartate aminotransferase, mitochondrial: Got2; bifunctional aspartate aminotransferase and glutamate/aspartate-prephenate aminotransferase: 119079593.
  Prephenate => L-Arogenate. Oxaloacetate + L-Arogenate <=> L-Aspartate + Prephenate (R01731, EC 2.6.1.78). Catalysed by bifunctional aspartate aminotransferase and glutamate/aspartate-prephenate aminotransferase: 119079593.
  Prephenate => L-Arogenate. L-Arogenate + 2-Oxoglutarate <=> Prephenate + L-Glutamate (R07276, EC 2.6.1.79). Catalysed by bifunctional aspartate aminotransferase and glutamate/aspartate-prephenate aminotransferase: 119079593.
  L-Phenylalanine => L-Tyrosine. Tetrahydrobiopterin + L-Phenylalanine + Oxygen <=> Dihydrobiopterin + L-Tyrosine + H2O (R01795, EC 1.14.16.1). Catalysed by phenylalanine-4-hydroxylase: Hn (119073536).
